Organism: Chondrus crispus
Source: MapMan bin assignment (Mercator4 X4, Ensembl Plants 39)

Genes assigned to this bin (1):
- CHC_T00010204001 (DNA topoisomerase I Mitochondrial)

MapMan bin: Cell cycle > organelle machineries > DNA replication > type-Ia DNA topoisomerase
Identifier: 13.5.1.4
Parent bin: Cell cycle > organelle machineries > DNA replication
